Secondary metabolism > phenolics > flavonoid biosynthesis > flavonols
Fragaria vesca, MapMan bin assignment (PLAZA 5.0)

Identifier: 9.2.2.6
Parent bin: Secondary metabolism > phenolics > flavonoid biosynthesis
Child terms with annotated genes: Secondary metabolism > phenolics > flavonoid biosynthesis > flavonols > flavonol synthase (1)

Secondary metabolism > phenolics > flavonoid biosynthesis > flavonols > flavonol synthase (1):
FvH4_2g26440
